N-Glycan biosynthesis - Patiria miniata (bat star)
KEGG pathway pmin00510
Organism: Patiria miniata (bat star) (Eukaryotes > Animals > other Deuterostomes > Echinoderms)
The steps and any description are KEGG's general ones. This genome's genes are matched to them by orthology.
Only part of this genome's gene assignments is listed here.
Class: Metabolism > Glycan biosynthesis and metabolism

[Reactions]
- (GlcNAc)2 (Man)1 (PP-Dol)1 => (GlcNAc)2 (Man)2 (PP-Dol)1. GDP-D-mannose + G00003 <=> GDP + G00004 (R05973, EC 2.4.1.132). Catalysed by alpha-1,3/alpha-1,6-mannosyltransferase: 119722503.
- (GlcNAc)2 (Man)2 (PP-Dol)1 => (GlcNAc)2 (Man)3 (PP-Dol)1. GDP-D-mannose + G00004 <=> GDP + G00005 (R06238, EC 2.4.1.257). Catalysed by alpha-1,3/alpha-1,6-mannosyltransferase: 119722503.
- (Glc)3 (GlcNAc)2 (Man)9 (PP-Dol)1 + Protein asparagine => Dolichyl diphosphate + (Glc)3 (GlcNAc)2 (Man)9 (Asn)1. Protein asparagine + G00008 <=> Dolichyl diphosphate + G00009 (R05976, EC 2.4.99.18). Catalysed by dolichyl-diphosphooligosaccharide---protein glycosyltransferase subunit 2 (ribophorin II): rpn2 (119724790); dolichyl-diphosphooligosaccharide---protein glycosyltransferase subunit DDOST/WBP1: ddost (119745864); dolichyl-diphosphooligosaccharide---protein glycosyltransferase subunit MAGT1/TUSC3: 119733805; oligosaccharyltransferase complex subunit OSTC: ostc (119729951).
- Dolichyl diphosphate => Dolichyl phosphate. Dolichyl diphosphate + H2O <=> Dolichyl phosphate + Orthophosphate (R01004, EC 3.6.1.43). Catalysed by dolichyldiphosphatase: dolpp1 (119734604).
